Organism: Desulfosporosinus fructosivorans. Proteins placed by automatic annotation (unreviewed entries).

Member: ribonucleoside-diphosphate reductase (EC 1.17.4.1). Genes: E4K67_28750 (A0A4Z0QXS2)
  a 2'-deoxyribonucleoside 5'-diphosphate + [thioredoxin]-disulfide + H2O = a ribonucleoside 5'-diphosphate + [thioredoxin]-dithiol [RHEA:23252]

Pathway: DNA replication (genetic information processing) in Desulfosporosinus fructosivorans.
